Enzyme: Pak1
Organism: Rattus norvegicus (translated from human by orthology)
Modification: phosphorylation
Protein name: Serine/threonine-protein kinase PAK 1

Substrates and sites (the sources may list a subunit or partner of the modifying enzyme):
- Araf: Ser297 [SIGNOR; PMID 15710605]
- Arhgdia: Ser101 [SIGNOR; PMID 15225553]; Ser174 [SIGNOR; PMID 15225553]
- Arhgef2: Ser885 [SIGNOR; PMID 19667072]
- Arhgef7: Thr526 [PhosphoSite]
- Arpc1b: Thr21 [SIGNOR; PMID 14749719]
- Atf2: Ser44 [SIGNOR; PMID 28918037]
- Aurka: Thr281 [SIGNOR; PMID 24867643]
- Bad: Ser112 [SIGNOR; PMID 22096607]; Ser113 [SIGNOR; PMID 10611223]; Ser137 [SIGNOR; PMID 10611223]
- Ctbp1: Ser147 [PhosphoSite, SIGNOR; PMID 12872159]
- Ctnnb1: Ser675 [SIGNOR; PMID 21822311]
- Cttn: Ser368 [SIGNOR; PMID 20444238, 21079800]; Ser381 [SIGNOR; PMID 20444238, 21079800]
- Elf3: Ser231 [SIGNOR; PMID 17491012]
- Esr1: Ser310 [SIGNOR; PMID 12374744]
- Gnaz: Ser16 [SIGNOR; PMID 9166747]
- Ilk: Thr173 [SIGNOR; PMID 17420447]; Ser246 [SIGNOR; PMID 17420447]
- Itgb3bp: Ser28 [SIGNOR; PMID 18521086]
- Kif2c: Ser57 [SIGNOR; PMID 23055517]; Ser138 [SIGNOR; PMID 23055517]
- Limk1: Thr508 [SIGNOR; PMID 10559936]
- Map2k1: Ser298 [PhosphoSite, SIGNOR; PMID 12876277]
- Map3k1: Ser67 [SIGNOR; PMID 12228228]
- Nf2: Ser514 [PhosphoSite, SIGNOR; PMID 18071304]
- Pa2g4: Thr261 [SIGNOR; PMID 18283314]
- Pak1: Ser21 [PhosphoSite]; Ser57 [SIGNOR; PMID 9032240]; Ser144 [PhosphoSite]; Ser198 [PhosphoSite, SIGNOR; PMID 9032240]; Ser203 [PhosphoSite]; Thr422 [PhosphoSite]
- Pgam1: Ser23 [SIGNOR; PMID 12189148]; Ser118 [SIGNOR; PMID 12189148]
- Pgm1: Thr467 [SIGNOR; PMID 15378030]
- Plk1: Ser49 [SIGNOR; PMID 18427546]
- Ppp1r12a: Thr697 [PhosphoSite]
- Ppp1r14a: Thr38 [PhosphoSite]
- Prkd1: Ser203 [PhosphoSite]
- Pxn: Ser301 [SIGNOR; PMID 16717130]
- Q6LED0: Ser11 [SIGNOR; PMID 12151336]
- Raf1: Ser338 [SIGNOR; PMID 18775988]; Ser339 [SIGNOR; PMID 18775988]
- Shtn1: Ser101 [PhosphoSite]; Ser249 [PhosphoSite]
- Stmn1: Ser16 [SIGNOR; PMID 14645234]; Ser38 [SIGNOR; PMID 10913145, 19162178]
- Syn1: Ser9 [PhosphoSite]; Ser603 [PhosphoSite, SIGNOR; PMID 12237306]
- Vim: Ser56 [SIGNOR; PMID 15766329]